Thymidylate biosynthesis in Paludicola MB14-C6

Genome GCF_030908625.1 (Clostridia); 3 of 7 orthologous groups present.

- NrdD, Anaerobic ribonucleoside-triphosphate reductase (COG1328; EC 1.1.98.6): RBG61_RS00830 (WP_307944708.1, 771 aa)
  a ribonucleoside 5'-triphosphate + formate + H(+) = a 2'-deoxyribonucleoside 5'-triphosphate + CO2 + H2O
- Dut, dUTP pyrophosphatase (dUTPase) (COG0756; EC 3.6.1.23): RBG61_RS07320 (WP_307942264.1, 148 aa)
  dUTP + H2O = dUMP + diphosphate + H(+)
- ThyX, Thymidylate synthase, FAD-dependent (COG1351; EC 2.1.1.148): RBG61_RS01875 (WP_307945159.1, 260 aa)
  dUMP + (6R)-5,10-methylene-5,6,7,8-tetrahydrofolate + NADPH + H(+) = dTMP + (6S)-5,6,7,8-tetrahydrofolate + NADP(+)
Not found in this genome: Dcd (COG0717), Dut2 (COG4508), ThyA (COG0207), Tmk (COG0125)
